Pathway: Arginine and proline metabolism - Oecophyllibacter saccharovorans
KEGG pathway neh00330
Organism: Oecophyllibacter saccharovorans (Prokaryotes > Bacteria > Alphaproteobacteria > Oecophyllibacter)
Projected from a reference pathway through KEGG orthologs, so not all of it need apply to this organism.
Only part of this genome's gene assignments is listed here.
Class: Metabolism > Amino acid metabolism

[Reactions]
* (S)-1-Pyrroline-5-carboxylate <=> L-Proline. L-Proline + NADP+ <=> (S)-1-Pyrroline-5-carboxylate + NADPH + H+ (R01251, EC 1.5.1.2). Catalysed by pyrroline-5-carboxylate reductase: E3E11_04275.
* (S)-1-Pyrroline-5-carboxylate <=> L-Proline. L-Proline + NAD+ <=> (S)-1-Pyrroline-5-carboxylate + NADH + H+ (R01248, EC 1.5.1.2). Catalysed by pyrroline-5-carboxylate reductase: E3E11_04275.
* Creatinine <=> Creatine. Creatinine + H2O <=> Creatine (R01884, EC 3.5.2.10). Catalysed by creatinine amidohydrolase: E3E11_03480.
* L-1-Pyrroline-3-hydroxy-5-carboxylate => Hydroxyproline. Hydroxyproline + NAD+ <=> L-1-Pyrroline-3-hydroxy-5-carboxylate + NADH + H+ (R03291, EC 1.5.1.2). Catalysed by pyrroline-5-carboxylate reductase: E3E11_04275.
* L-1-Pyrroline-3-hydroxy-5-carboxylate => Hydroxyproline. Hydroxyproline + NADP+ <=> L-1-Pyrroline-3-hydroxy-5-carboxylate + NADPH + H+ (R03293, EC 1.5.1.2). Catalysed by pyrroline-5-carboxylate reductase: E3E11_04275.
* L-erythro-4-Hydroxyglutamate => (4R)-4-Hydroxy-2-oxoglutarate. L-erythro-4-Hydroxyglutamate + 2-Oxoglutarate <=> (4R)-4-Hydroxy-2-oxoglutarate + L-Glutamate (R05052, EC 2.6.1.1). Catalysed by aspartate aminotransferase: E3E11_01160, E3E11_01165.
